Phytoene biosynthesis in Bipolaris oryzae ATCC 44560

Class: Carotenoid biosynthesis. Proteins placed by automatic annotation (unreviewed entries).

Sub-pathway: all-trans-phytoene from geranylgeranyl diphosphate
Step 1 of 1: 15-cis-phytoene synthase (EC 2.5.1.32); lycopene beta-cyclase (EC 5.5.1.19). Genes: COCMIDRAFT_34649 (W6ZVU1)
  2 (2E,6E,10E)-geranylgeranyl diphosphate = 15-cis-phytoene + 2 diphosphate [RHEA:34475]
  all-trans-lycopene = gamma-carotene [RHEA:32219]
  gamma-carotene = all-trans-beta-carotene [RHEA:32239]
